Organism: Kordiimonas lacus. Proteins placed by automatic annotation (unreviewed entries).

Sub-pathway: iminoaspartate from L-aspartate (oxidase route)
Step 1 of 1: L-aspartate oxidase (EC 1.4.3.16). Genes: SAMN04488071_0467 (A0A1G6U494)
  L-aspartate + O2 = iminosuccinate + H2O2 [RHEA:25876]

Sub-pathway: quinolinate from L-kynurenine
Step 2 of 3: kynureninase (EC 3.7.1.3). Genes: kynU (SAMN04488071_3060, A0A1G7DER5)
  3-hydroxy-L-kynurenine + H2O = 3-hydroxyanthranilate + L-alanine + H(+) [RHEA:25143]
  L-kynurenine + H2O = anthranilate + L-alanine + H(+) [RHEA:16813]

Sub-pathway: quinolinate from iminoaspartate
Step 1 of 1: quinolinate synthase (EC 2.5.1.72). Genes: nadA (SAMN04488071_3129, A0A1G7DIG3)
  iminosuccinate + dihydroxyacetone phosphate = quinolinate + phosphate + 2 H2O + H(+) [RHEA:25888]

Sub-pathway: nicotinate D-ribonucleotide from quinolinate
Step 1 of 1: nicotinate-nucleotide diphosphorylase (carboxylating) (EC 2.4.2.19). Genes: SAMN04488071_3130 (A0A1G7DKT0)
  nicotinate beta-D-ribonucleotide + CO2 + diphosphate = quinolinate + 5-phospho-alpha-D-ribose 1-diphosphate + 2 H(+) [RHEA:12733]

Sub-pathway: deamido-NAD(+) from nicotinate D-ribonucleotide
Step 1 of 1: nicotinate-nucleotide adenylyltransferase (EC 2.7.7.18). Genes: nadD (SAMN04488071_2060, A0A1G7A573)
  nicotinate beta-D-ribonucleotide + ATP + H(+) = deamido-NAD(+) + diphosphate [RHEA:22860]

Sub-pathway: NAD(+) from deamido-NAD(+) (L-Gln route)
Step 1 of 1: NAD(+) synthase (glutamine-hydrolyzing) (EC 6.3.5.1). Genes: nadE (SAMN04488071_0962, A0A1G6W581)
  deamido-NAD(+) + L-glutamine + ATP + H2O = L-glutamate + AMP + diphosphate + NAD(+) + H(+) [RHEA:24384]

Pathway: NAD(+) biosynthesis (cofactor biosynthesis) in Kordiimonas lacus.
